Organism: Colletotrichum plurivorum. Proteins placed by automatic annotation (unreviewed entries).

Member: pyridoxal 5'-phosphate synthase (glutamine hydrolyzing) (EC 4.3.3.6). Genes: CPLU01_07824 (A0A8H6KE69)
  aldehydo-D-ribose 5-phosphate + D-glyceraldehyde 3-phosphate + L-glutamine = pyridoxal 5'-phosphate + L-glutamate + phosphate + 3 H2O + H(+) [RHEA:31507]

Pathway: pyridoxal 5'-phosphate biosynthesis (cofactor biosynthesis) in Colletotrichum plurivorum.
